Organism: Brassica oleracea var. capitata
Source: Boleracea_capitataCyc enzyme list, placed on PMN pathways by enzyme name (computationally predicted pathway/genome database)

Reaction steps:
1. uridine + H2O => D-ribofuranose + uracil (EC 3.2.2.3)
   enzyme: uridine nucleosidase, encoded by Bol027046, Bol011724, Bol033355, Bol039749, Bol031844
   follows step 3
2. 5-phospho-α-D-ribose 1-diphosphate + uracil => diphosphate + UMP (EC 2.4.2.9)
   enzyme: uracil phosphoribosyltransferase, encoded by Bol039644, Bol025159, Bol043489, Bol032223, Bol030801, Bol038338, Bol031146, Bol042865, Bol006254, Bol017226, Bol005373
3. UMP + H2O => uridine + phosphate (EC 3.1.3.5)
   no enzyme is linked to this step in the database
   follows step 4
4. uridine + GTP => H+ + UMP + GDP (EC 2.7.1.48)
   no enzyme is linked to this step in the database

Genes (16): Bol027046, Bol011724, Bol033355, Bol039749, Bol031844, Bol039644, Bol025159, Bol043489, Bol032223, Bol030801, Bol038338, Bol031146, Bol042865, Bol006254, Bol017226, Bol005373

This is the pathway pyrimidine salvage pathway

Identifier: PWYQT-4445
Pathway class: Pyrimidine Nucleotide Biosynthesis
Linked pathways: 5-phospho-α-D-ribose 1-diphosphate -> PRPP biosynthesis; UMP -> UMP biosynthesis I

Summary (from the reference record of this pathway):
General background: Pyrimidine nucleotide are essential compounds required in a plethora of metabolic events that ensure normal growth, development and reproduction of plants [PMID 16669783]. As true for the nucleotides fabricated in the superpathway of purine nucleotides de novo biosynthesis I pyrimidines are produced in a energy consuming biosynthetic pathway (see UMP biosynthesis), hence plants have developed ways to recycle nucleosides and components in metabolic low-cost pathways such as in the pyrimidine salvage pathway (this pathway). It appears that a tight correlation exists in plants which connects pyrimidine de novo biosynthesis and salvage pathway in a coordinately regulated manner [PMID 15820655]. When cells are at rest the demand for nucleotides can be generally satisfied by reusing preformed nucleosides and bases through the corresponding salvage pathways. It has also been reported that in time of high requisition such as germination, pollen tube growth, flowering, and seed set the salvage pathway appears to be the preferred source for nucleotide production during the first few hours which only later on switches over to the de novo biosynthesis of pyrimidine nucleotides [PMID 14977572]. About the pathway: Uridine 5'-monophosphate (UMP) is the end product of the de novo biosynthesis. UMP can be recycled via two compounds involved in pyrimidine metabolism, i.e. the base uracil and the nucleoside uridine. Uracil is the only base that can be directly reused whereas pyrimidine nucleosides such as uridine and cytidine are restored to their corresponding nucleotides UMP and CMP, respectively [PMID 5075284]. The only enzyme that has been functionally characterized in the Arabidopsis pathway is the bi-functional uridine kinase/ uracil phosphoribosyltransferase (AtUK/UPRT1). The uridine kinase activity was found in the N-terminal region of the gene whereas the uracil phosphoribosyltransferase activity was located in the C-terminal region. The molecular function of UK, i.e. catalyzing the formation of uridine 5'-monophosphate (UMP) from uridine and adenine 5'-triphosphate (ATP) and UPRT, i.e. catalyzing the formation of UMP from uracil and phosphoribosyl-α-1-pyrophosphate (PRPP), respectively was confirmed in mutants and double mutants of E. coli [PMID 17143579]. It has been shown that certain enzymes involved in salvage pathways e.g. uracil phosphoribosyltransferase (UPRT) exist in small gene families in plants with the isoforms being differentially expressed either in the cytosol or plastids [PMID 15806101] [PMID 14593172]. The two other enzymes of the Arabidopsis pyrimidine salvage pathway, i.e. the pyrimidin specific 5'-nucleotidase (EC 3.1.3.5) and the uridine nucleosidase (EC 3.2.2.3) have not yet been cloned and remain to be characterized.
